AMP biosynthesis via de novo pathway in Ophiocordyceps camponoti-floridani

Class: Purine metabolism. Proteins placed by automatic annotation (unreviewed entries).

Sub-pathway: AMP from IMP
Step 1 of 2: adenylosuccinate synthase (EC 6.3.4.4). Genes: GQ602_004548 (A0A8H4VDM8)
  IMP + L-aspartate + GTP = N(6)-(1,2-dicarboxyethyl)-AMP + GDP + phosphate + 2 H(+) [RHEA:15753]
Step 2 of 2: adenylosuccinate lyase (EC 4.3.2.2). Genes: GQ602_000508 (A0A8H4QC93)
  (2S)-2-[5-amino-1-(5-phospho-beta-D-ribosyl)imidazole-4-carboxamido]succinate = 5-amino-1-(5-phospho-beta-D-ribosyl)imidazole-4-carboxamide + fumarate [RHEA:23920]
  N(6)-(1,2-dicarboxyethyl)-AMP = fumarate + AMP [RHEA:16853]
